Organism: Elaeis guineensis
Source: MapMan bin assignment (PLAZA 5.0)

Genes assigned to this bin (3):
- p5.00_sc00076_p0036
- p5.00_sc00143_p0011
- p5.00_sc00284_p0008

MapMan bin: External stimuli response > toxic compounds > arsenic > glutathione-mediated detoxification > phytochelatin synthase (PCS)
Identifier: 26.7.2.3.1
Parent bin: External stimuli response > toxic compounds > arsenic > glutathione-mediated detoxification
